Organism: Eragrostis curvula
Source: MapMan bin assignment (PLAZA 5.0)

Genes assigned to this bin (2):
- EJB05_51828
- EJB05_52170

MapMan bin: Amino acid metabolism > biosynthesis > aspartate family > aspartate-derived amino acids > methionine > transsulfuration pathway > cystathionine beta-lyase
Identifier: 4.1.2.2.6.1.2
Parent bin: Amino acid metabolism > biosynthesis > aspartate family > aspartate-derived amino acids > methionine > transsulfuration pathway
